A KEGG organism pathway
Organism: Lysinibacillus capsici (Prokaryotes > Bacteria > Bacilli > Lysinibacillus)
Derived from the reference map by orthology, which does not show that the pathway is active here.

Reaction sequence 1:
1. Pyruvate + Thiamin diphosphate => 2-(alpha-Hydroxyethyl)thiamine diphosphate. Pyruvate + Thiamin diphosphate <=> 2-(alpha-Hydroxyethyl)thiamine diphosphate + CO2 (R00014, EC 1.2.4.1). Catalysed by pyruvate dehydrogenase E1 component subunit alpha: pdhA (ICJ70_20145); pyruvate dehydrogenase E1 component subunit beta: ICJ70_20140.
2. 2-(alpha-Hydroxyethyl)thiamine diphosphate + Enzyme N6-(lipoyl)lysine <=> [Dihydrolipoyllysine-residue acetyltransferase] S-acetyldihydrolipoyllysine + Thiamin diphosphate (R03270, EC 1.2.4.1). Catalysed by pyruvate dehydrogenase E1 component subunit alpha: pdhA; pyruvate dehydrogenase E1 component subunit beta: ICJ70_20140.
3. [Dihydrolipoyllysine-residue acetyltransferase] S-acetyldihydrolipoyllysine <=> Acetyl-CoA + Enzyme N6-(dihydrolipoyl)lysine. Acetyl-CoA + Enzyme N6-(dihydrolipoyl)lysine <=> CoA + [Dihydrolipoyllysine-residue acetyltransferase] S-acetyldihydrolipoyllysine (R02569, EC 2.3.1.12). Catalysed by pyruvate dehydrogenase E2 component (dihydrolipoyllysine-residue acetyltransferase): ICJ70_20135.
Alternative to steps 1-3: Pyruvate => Acetyl-CoA. Pyruvate + CoA + NAD+ <=> Acetyl-CoA + CO2 + NADH + H+ (R00209, EC 1.2.1.104). Catalysed by pyruvate dehydrogenase E1 component subunit alpha: pdhA; pyruvate dehydrogenase E1 component subunit beta: ICJ70_20140; dihydrolipoyl dehydrogenase: lpdA (ICJ70_09605), lpdA (ICJ70_13910), lpdA (ICJ70_20130), lpdA (ICJ70_20545); pyruvate dehydrogenase E2 component (dihydrolipoyllysine-residue acetyltransferase): ICJ70_20135. Alternatively: 2 Reduced ferredoxin + Acetyl-CoA + CO2 + 2 H+ <=> 2 Oxidized ferredoxin + Pyruvate + CoA (R01196, EC 1.2.7.11). Catalysed by 2-oxoglutarate/2-oxoacid ferredoxin oxidoreductase subunit alpha: ICJ70_18795; 2-oxoglutarate/2-oxoacid ferredoxin oxidoreductase subunit beta: ICJ70_18790.
4. Enzyme N6-(dihydrolipoyl)lysine <=> Enzyme N6-(lipoyl)lysine. Enzyme N6-(dihydrolipoyl)lysine + NAD+ <=> Enzyme N6-(lipoyl)lysine + NADH + H+ (R07618, EC 1.8.1.4). Catalysed by dihydrolipoyl dehydrogenase: lpdA.

Further reactions:
Acetyl-CoA <=> Acetyl phosphate. Acetyl-CoA + Orthophosphate <=> CoA + Acetyl phosphate (R00230, EC 2.3.1.8). Catalysed by putative phosphotransacetylase: ICJ70_15395, pduL (ICJ70_15420), ICJ70_16710, ICJ70_16715.
Oxaloacetate <=> (S)-Malate. (S)-Malate + NAD+ <=> Oxaloacetate + NADH + H+ (R00342, EC 1.1.1.37). Catalysed by malate dehydrogenase: mdh (ICJ70_07065), mdh (ICJ70_15380), mdh (ICJ70_16695).
Phosphoenolpyruvate => Pyruvate. ATP + Pyruvate <=> ADP + Phosphoenolpyruvate (R00200, EC 2.7.1.40). Catalysed by pyruvate kinase: pyk (ICJ70_07040).
Acetyl phosphate => Acetate. Acetyl phosphate + H2O <=> Acetate + Orthophosphate (R00317, EC 3.6.1.7). Catalysed by acylphosphatase: ICJ70_12790.
Acetate <=> Acetyl adenylate. ATP + Acetate <=> Diphosphate + Acetyl adenylate (R00316, EC 6.2.1.1). Catalysed by acetyl-CoA synthetase: ICJ70_01755, acsA (ICJ70_06840), ICJ70_06955.
Acetyl adenylate <=> Acetyl-CoA. Acetyl adenylate + CoA <=> AMP + Acetyl-CoA (R00236, EC 6.2.1.1). Catalysed by acetyl-CoA synthetase: ICJ70_01755, acsA, ICJ70_06955.
Acetyl-CoA => Acetoacetyl-CoA. 2 Acetyl-CoA <=> CoA + Acetoacetyl-CoA (R00238, EC 2.3.1.9). Catalysed by acetyl-CoA C-acetyltransferase: ICJ70_05210, ICJ70_18325, ICJ70_21630.
Acetyl-CoA => (S)-Malate. (S)-Malate + CoA <=> Acetyl-CoA + H2O + Glyoxylate (R00472, EC 2.3.3.9). Catalysed by malate synthase: aceB (ICJ70_23860).
(S)-Malate <=> Pyruvate. (S)-Malate + NAD+ <=> Pyruvate + CO2 + NADH + H+ (R00214, EC 1.1.1.38). Catalysed by malate dehydrogenase (oxaloacetate-decarboxylating): ICJ70_16590.
Pyruvate => Oxaloacetate. ATP + Pyruvate + HCO3- <=> ADP + Orthophosphate + Oxaloacetate (R00344, EC 6.4.1.1). Catalysed by pyruvate carboxylase: pyc (ICJ70_20005).
Acetate <=> Acetyl-CoA. Succinyl-CoA + Acetate <=> Acetyl-CoA + Succinate (R10343, EC 2.8.3.18). Catalysed by succinyl-CoA:acetate CoA-transferase: ICJ70_03050, ICJ70_22555.
Acetyl-CoA => Malonyl-CoA. ATP + Acetyl-CoA + HCO3- <=> ADP + Orthophosphate + Malonyl-CoA (R00742, EC 6.4.1.2). Catalysed by acetyl-CoA carboxylase, biotin carboxylase subunit: accC (ICJ70_09490), ICJ70_22290; acetyl-CoA carboxylase carboxyl transferase subunit alpha: ICJ70_07030; acetyl-CoA carboxylase carboxyl transferase subunit beta: ICJ70_07025; acetyl-CoA carboxylase biotin carboxyl carrier protein: accB (ICJ70_09485), ICJ70_22285.
Acetyl-CoA => alpha-Isopropylmalate. alpha-Isopropylmalate + CoA <=> Acetyl-CoA + 3-Methyl-2-oxobutanoic acid + H2O (R01213, EC 2.3.3.13). Catalysed by 2-isopropylmalate synthase: ICJ70_02580, ICJ70_10230.
(R)-Lactate => Pyruvate. (R)-Lactate + 2 Ferricytochrome c <=> Pyruvate + 2 Ferrocytochrome c + 2 H+ (R00197, EC 1.1.2.4). Catalysed by D-lactate dehydrogenase (cytochrome): ICJ70_03920, ICJ70_07230.
Oxaloacetate <=> Phosphoenolpyruvate. ATP + Oxaloacetate <=> ADP + Phosphoenolpyruvate + CO2 (R00341, EC 4.1.1.49). Catalysed by phosphoenolpyruvate carboxykinase (ATP): pckA (ICJ70_06520).
Phosphoenolpyruvate => Pyruvate. Nucleoside triphosphate + Pyruvate <=> NDP + Phosphoenolpyruvate (R02320, EC 2.7.1.40). Catalysed by pyruvate kinase: pyk.
(S)-Malate <=> Fumarate. (S)-Malate <=> Fumarate + H2O (R01082, EC 4.2.1.2). Catalysed by fumarate hydratase, class I: ICJ70_04210; fumarate hydratase, class II: fumC (ICJ70_15320).
(S)-Malate <=> Oxaloacetate. (S)-Malate + FAD <=> Oxaloacetate + FADH2 (R01257, EC 1.1.5.4). Catalysed by malate dehydrogenase (quinone): ICJ70_00750.
(S)-Lactate => Acetate. (S)-Lactate + Oxygen <=> Acetate + CO2 + H2O (R00319, EC 1.13.12.4). Catalysed by lactate 2-monooxygenase: ICJ70_22230.
Acetaldehyde <=> Acetyl-CoA. Acetaldehyde + CoA + NAD+ <=> Acetyl-CoA + NADH + H+ (R00228, EC 1.2.1.10). Catalysed by acetaldehyde dehydrogenase (acetylating): ICJ70_15430, ICJ70_16725.
Acetaldehyde <=> Acetate. Acetaldehyde + NAD+ + H2O <=> Acetate + NADH + H+ (R00710, EC 1.2.1.3). Catalysed by aldehyde dehydrogenase (NAD+): ICJ70_03310, ICJ70_16290, ICJ70_20530.
Acetaldehyde <=> Acetate. Acetaldehyde + NADP+ + H2O <=> Acetate + NADPH + H+ (R00711, EC 1.2.1.-). Catalysed by aldehyde dehydrogenase: ICJ70_01000.
Ethanol <=> Acetaldehyde. Ethanol + NAD+ <=> Acetaldehyde + NADH + H+ (R00754, EC 1.1.1.1). Catalysed by S-(hydroxymethyl)glutathione dehydrogenase / alcohol dehydrogenase: ICJ70_14155; alcohol dehydrogenase: ICJ70_06885.
(R)-S-Lactoylglutathione => (R)-Lactate. (R)-S-Lactoylglutathione + H2O <=> Glutathione + (R)-Lactate (R01736, EC 3.1.2.6). Catalysed by hydroxyacylglutathione hydrolase: ICJ70_09235.
Methylglyoxal <=> (S)-Lactaldehyde. (S)-Lactaldehyde + NADP+ <=> Methylglyoxal + NADPH + H+ (R02260, EC 1.1.1.283). Catalysed by methylglyoxal/glyoxal reductase: ICJ70_02160, ICJ70_04575, ICJ70_24025.
(R)-S-Lactoylglutathione <=> Methylglyoxal. (R)-S-Lactoylglutathione <=> Glutathione + Methylglyoxal (R02530, EC 4.4.1.5). Catalysed by lactoylglutathione lyase: ICJ70_00855.

Compounds on the reference map, across all species:
Pyruvate; Acetyl-CoA; Acetate; Oxaloacetate; Succinate; Formate; Thiamin diphosphate; Phosphoenolpyruvate; Malonyl-CoA; Acetaldehyde; Fumarate; (S)-Malate; (S)-Lactate; Acetyl phosphate; (R)-Lactate; Acetoacetyl-CoA; (S)-Lactaldehyde; Ethanol; Methylglyoxal; (R)-Lactaldehyde; (R)-2-Hydroxybutane-1,2,4-tricarboxylate; (R)-2-Ethylmalate; alpha-Isopropylmalate; Acetylenedicarboxylate; (R)-S-Lactoylglutathione; 2-Hydroxyethylenedicarboxylate; 2-(alpha-Hydroxyethyl)thiamine diphosphate; Acetyl adenylate; 2-Propylmalate; Enzyme N6-(lipoyl)lysine; Enzyme N6-(dihydrolipoyl)lysine; [Dihydrolipoyllysine-residue acetyltransferase] S-acetyldihydrolipoyllysine

This pathway is Pyruvate metabolism - Lysinibacillus capsici.
KEGG pathway lcap00620
Class: Metabolism > Carbohydrate metabolism

Modules complete in this genome:
Pyruvate oxidation, pyruvate => acetyl-CoA (M00307)

Related pathways:
Glycolysis / Gluconeogenesis; Citrate cycle (TCA cycle); Fatty acid biosynthesis; Alanine, aspartate and glutamate metabolism; Glycine, serine and threonine metabolism; Valine, leucine and isoleucine biosynthesis; Lysine biosynthesis; Glyoxylate and dicarboxylate metabolism; Propanoate metabolism; Butanoate metabolism; Nicotinate and nicotinamide metabolism
